One subsystem of EMBL GEMs Bordetella trematum H044680328, a genome-scale metabolic model of Bordetella trematum H044680328: 7 reactions and 8 genes.
The model file names no subsystems; reactions are grouped by the subsystem or pathway that their identifiers have in BiGG, VMH, KEGG or MetaCyc, so a group may be only a fragment of its pathway.

- L-Glutamine + H2O → L-Glutamate + Ammonium in the periplasm. Glutaminase (EC 6.3.5.5), encoded by DY259_RS20660.
- ATP + L-Glutamate + Ammonium → ADP + L-Glutamine + H+ + Phosphate in the cytosol. Glutamine synthetase (EC 6.3.1.2), encoded by glnA.
- L-Glutamine + H2O → L-Glutamate + Ammonium in the cytosol. Glutaminase (EC 6.3.5.5), encoded by DY259_RS03995 or DY259_RS20660.
- L-Glutamate + H+ → 4-Aminobutanoate + CO2 in the cytosol. Glutamate Decarboxylase (EC 4.1.1.15), encoded by gad.
- L-Glutamate + H2O + NAD+ → 2-Oxoglutarate + H+ + NADH + Ammonium in the cytosol. Glutamate dehydrogenase  NAD (EC 1.4.1.4), encoded by DY259_RS10020 or gdhA.
- L-Glutamate + H2O + NADP+ ⇌ 2-Oxoglutarate + H+ + NADPH + Ammonium in the cytosol. Glutamate dehydrogenase (NADP) (EC 1.4.1.4), encoded by DY259_RS10020 or gdhA.
- 2-Oxoglutarate + L-Glutamine + H+ + NADPH → 2 L-Glutamate + NADP+ in the cytosol. Glutamate synthase (NADPH) (EC 1.4.1.13), encoded by DY259_RS00755 and DY259_RS00750.

Subsystem: Glutamate metabolism